Glycolysis in Gluconobacter aidae

Class: Carbohydrate degradation. Proteins placed by automatic annotation (unreviewed entries).

Sub-pathway: D-glyceraldehyde 3-phosphate and glycerone phosphate from D-glucose
Step 2 of 4: glucose-6-phosphate isomerase (EC 5.3.1.9). Genes: tal (GFJ39_05210, A0A7X1SRG4)
  alpha-D-glucose 6-phosphate = beta-D-fructose 6-phosphate [RHEA:11816]
Step 4 of 4: fructose-bisphosphate aldolase (EC 4.1.2.13). Genes: fbaA (GFJ39_02380, A0A7X1SQF2)
  beta-D-fructose 1,6-bisphosphate = D-glyceraldehyde 3-phosphate + dihydroxyacetone phosphate [RHEA:14729]

Sub-pathway: D-glyceraldehyde 3-phosphate from glycerone phosphate
Step 1 of 1: triose-phosphate isomerase (EC 5.3.1.1). Genes: tpiA (GFJ39_12275, A0A7X1SRM7), GFJ39_12420 (A0A7X1VP35), tpiA (GFJ39_06435, A0A7X1VPB0)
  D-glyceraldehyde 3-phosphate = dihydroxyacetone phosphate [RHEA:18585]

Sub-pathway: pyruvate from D-glyceraldehyde 3-phosphate
Step 2 of 5: phosphoglycerate kinase (EC 2.7.2.3). Genes: pgk (GFJ39_10440, A0A7X1SR62)
  (2R)-3-phosphoglycerate + ATP = (2R)-3-phospho-glyceroyl phosphate + ADP [RHEA:14801]
Step 3 of 5: phosphoglycerate mutase (2,3-diphosphoglycerate-dependent) (EC 5.4.2.11); phosphoglycerate mutase (2,3-diphosphoglycerate-independent) (EC 5.4.2.12). Genes: gpmI (GFJ39_01640, A0A7X1SMW1)
  (2R)-2-phosphoglycerate = (2R)-3-phosphoglycerate [RHEA:15901]
Step 4 of 5: phosphopyruvate hydratase (EC 4.2.1.11). Genes: eno (GFJ39_06460, A0A7X1SPM5)
  (2R)-2-phosphoglycerate = phosphoenolpyruvate + H2O [RHEA:10164]
Step 5 of 5: pyruvate kinase (EC 2.7.1.40). Genes: pyk (GFJ39_06605, A0A7X1SS12)
  pyruvate + ATP = phosphoenolpyruvate + ADP + H(+) [RHEA:18157]

Not placed at a step:
Other members. Genes: GFJ39_10720 (A0A7X1VND0)
